Organism: Chenopodium quinoa
Source: MapMan bin assignment (MapMan store resource 546)

Genes assigned to this bin (3):
- aur62030757-ra
- aur62036404-ra
- aur62044474-ra

MapMan bin: Protein translocation > plasmodesmata intercellular trafficking > regulatory protein (SIEL)
Identifier: 23.6.1
Parent bin: Protein translocation > plasmodesmata intercellular trafficking
